# Cysteine Biosynthesis (SMP0644226)

Organism: Sutterella parvirubra YIT 11816
Category: Metabolite Pathway / Metabolic
Propagated by homology from SMP0000821

## Description
The pathway of cysteine biosynthesis is a two-step conversion starting from L-serine and yielding L-cysteine. L-serine biosynthesis is shown for context. L-cysteine can also be synthesized from sulfate derivatives. The process through L-serine involves a serine acetyltransferase that produces a O-acetylserine which reacts together with hydrogen sulfide through a cysteine synthase complex in order to produce L-cysteine and acetic acid. Hydrogen sulfide is produced from a sulfate. Sulfate reacts with sulfate adenylyltransferase to produce adenosine phosphosulfate. This compound in turn is phosphorylated through a adenylyl-sulfate kinase into a phosphoadenosine phosphosulfate which in turn reacts with a phosphoadenosine phosphosulfate reductase to produce a sulfite. The sulfite reacts with a sulfite reductase to produce the hydrogen sulfide. This pathway shows the second step of cysteine biosynthesis (at genetic level). Both cysteine synthase isozymes undergo the positive control by the cysteine-responsive transcription factor CysB. Only cysteine synthase A (CysK) forms a complex with serine acetyltransferase and it is the only cysteine synthase that is required for cell viability with cysteine-free medium. Cysteine synthases may also work as the sulfur scavenging systemfor sulfur starvation by taking sulfur off of L-cysteine.

## Genes in the diagram
trpB

## Compounds and other labels in the diagram
3-Phosphoglyceric acid; Acetic acid; Acetyl-CoA; Adenosine 3',5'-diphosphate; Adenosine diphosphate; Adenosine phosphosulfate; Adenosine triphosphate; Coenzyme A; Cysteine-S-sulfate; DL-O-Phosphoserine; Hydrogen Ion; Hydrogen sulfide; L-Cysteine; L-Glutamic acid; L-Serine; NAD; NADH; NADP; NADPH; O-Acetylserine; oxidized thioredoxin ; Oxoglutaric acid; Phosphate; Phosphoadenosine phosphosulfate; Phosphohydroxypyruvic acid; Pyrophosphate; reduced thioredoxin; Sulfate; Sulfite; Thiosulfate; Water